Organism: Chlamydomonas reinhardtii. Proteins placed by automatic annotation (unreviewed entries).

Sub-pathway: N-acetyl-alpha-D-glucosamine 1-phosphate from alpha-D-glucosamine 6-phosphate (route I)
Step 1 of 2: glucosamine-phosphate N-acetyltransferase (EC 2.3.1.4). Genes: CHLRE_12g560200v5 (A8JHQ6)
  D-glucosamine 6-phosphate + acetyl-CoA = N-acetyl-D-glucosamine 6-phosphate + CoA + H(+) [RHEA:10292]
Step 2 of 2: phosphoacetylglucosamine mutase (EC 5.4.2.3). Genes: CHLRE_08g379700v5 (A0A2K3DHY7)
  N-acetyl-alpha-D-glucosamine 1-phosphate = N-acetyl-D-glucosamine 6-phosphate [RHEA:23804]

Not placed at a step:
Other members. Genes: CHLRE_10g464264v5 (A0A2K3DC40)

Pathway: UDP-N-acetyl-alpha-D-glucosamine biosynthesis (nucleotide-sugar biosynthesis) in Chlamydomonas reinhardtii.
